L-tryptophan biosynthesis in Robertkochia marina

Class: Amino-acid biosynthesis. Proteins placed by automatic annotation (unreviewed entries).

Sub-pathway: L-tryptophan from chorismate
Step 2 of 5: anthranilate phosphoribosyltransferase (EC 2.4.2.18). Genes: trpD (E7Z59_11315, A0A4S3LYM1)
  N-(5-phospho-beta-D-ribosyl)anthranilate + diphosphate = 5-phospho-alpha-D-ribose 1-diphosphate + anthranilate [RHEA:11768]
Step 3 of 5: phosphoribosylanthranilate isomerase (EC 5.3.1.24). Genes: trpF (E7Z59_11305, A0A4V3UY10)
  N-(5-phospho-beta-D-ribosyl)anthranilate = 1-(2-carboxyphenylamino)-1-deoxy-D-ribulose 5-phosphate [RHEA:21540]
Step 4 of 5: indole-3-glycerol-phosphate synthase (EC 4.1.1.48). Genes: trpC (E7Z59_11310, A0A4V3UXY6)
  1-(2-carboxyphenylamino)-1-deoxy-D-ribulose 5-phosphate + H(+) = (1S,2R)-1-C-(indol-3-yl)glycerol 3-phosphate + CO2 + H2O [RHEA:23476]
Step 5 of 5: tryptophan synthase (EC 4.2.1.20). Genes: trpA (E7Z59_11295, A0A4S3LXW4), trpB (E7Z59_11300, A0A4S3M0F6)
  (1S,2R)-1-C-(indol-3-yl)glycerol 3-phosphate + L-serine = D-glyceraldehyde 3-phosphate + L-tryptophan + H2O [RHEA:10532]
